Protein homeostasis > ubiquitin-proteasome system > ubiquitin-fold protein deconjugation > ubiquitin deconjugation > UBP deubiquitinase activities > deubiquitinase (UBP22)
Asparagus officinalis, MapMan bin assignment (PLAZA 5.0)

Identifier: 19.2.3.1.1.7
Parent bin: Protein homeostasis > ubiquitin-proteasome system > ubiquitin-fold protein deconjugation > ubiquitin deconjugation > UBP deubiquitinase activities

Genes assigned to this bin (2):
- evm.TU.AsparagusV1_03.3130.V1.1
- evm.TU.AsparagusV1_05.3426.V1.1
